Carbohydrate-active enzymes of one genome, by CAZy family (locus or protein name [GenBank protein]).
Glycoside Hydrolases (GH) in 21 proteins; GlycosylTransferases (GT) in 25 proteins; Carbohydrate Esterases (CE) in 3 proteins; Carbohydrate-Binding Modules (CBM) in 6 proteins

GH3 (1): WKR14_07265 (NagZ) [WYI90099.1]
GH20 (1): WKR14_05725 [WYI89825.1]
GH23 (3): WKR14_00275 [WYI90740.1]; WKR14_08245 (MltF) [WYI90275.1]; WKR14_11490 [WYI86999.1]
GH23+CBM50+CBM50+CBM50 (1): WKR14_10115 [WYI90605.1]
GH63 (1): WKR14_20215 [WYI88595.1]
GH73 (1): WKR14_06860 (FlgJ) [WYI90023.1]
GH77 (1): WKR14_14595 (MalQ) [WYI87556.1]
GH103 (3): WKR14_11420 [WYI86986.1]; WKR14_08630 [WYI90815.1]; WKR14_15725 (MltB) [WYI87765.1]
GH109 (2): WKR14_12805 [WYI87237.1]; WKR14_21150 (fragment) [WYI88761.1]
GHnc (5): WKR14_05585 [WYI89798.1]; WKR14_06665 [WYI89987.1]; WKR14_11235 [WYI86955.1]; WKR14_15730 [WYI87766.1]; WKR14_12160 (MltG) [WYI87114.1]
GT1 (1): WKR14_18455 [WYI88267.1]
GT2 (3): WKR14_00505 [WYI88880.1]; WKR14_19355 [WYI88435.1]; WKR14_07125 [WYI90072.1]
GT4 (6): WKR14_00465 [WYI88873.1]; WKR14_07130 [WYI90073.1]; WKR14_10415 [WYI90659.1]; WKR14_07115 [WYI90070.1]; WKR14_11405 (fragment) [WYI86984.1]; WKR14_10400 [WYI90656.1]
GT5 (1): WKR14_14570 [WYI87552.1]
GT9 (2): WKR14_00490 [WYI88878.1]; WKR14_00455 [WYI88871.1]
GT19 (1): WKR14_14360 (LpxB) [WYI87511.1]
GT25 (1): WKR14_00475 [WYI88875.1]
GT28 (1): WKR14_01905 (MurG) [WYI89138.1]
GT30 (1): WKR14_00445 (WaaA) [WYI88869.1]
GT35 (1): WKR14_14580 [WYI87554.1]
GT51 (4): WKR14_18570 (PbpC) [WYI88288.1]; WKR14_01295 [WYI89021.1]; WKR14_02810 (MtgA) [WYI89295.1]; WKR14_16280 (MrcB) [WYI87870.1]
GT104 (1): WKR14_10250 (EarP) [WYI90628.1]
GT119 (2): WKR14_15720 (RodA) [WYI87764.1]; WKR14_01900 (FtsW) [WYI89137.1]
CE9 (2): WKR14_12785 (NagA) [WYI87233.1]; WKR14_05740 (NagA) [WYI89828.1]
CE11 (1): WKR14_01930 (LpxC) [WYI89143.1]
CBM48+GH13 (2): WKR14_14590 (GlgB) [WYI90881.1]; WKR14_14585 (GlgX) [WYI87555.1]
CBM50 (3): WKR14_03510 [WYI89423.1]; WKR14_14105 [WYI90878.1]; WKR14_00135 [WYI88817.1]

The entry described above is Shewanella chilikensis ST10.